One subsystem of EMBL GEMs Octadecabacter temperatus SB1, a genome-scale metabolic model of Octadecabacter temperatus SB1: 3 reactions and 3 genes.
The model file names no subsystems; reactions are grouped by the subsystem or pathway that their identifiers have in BiGG, VMH, KEGG or MetaCyc, so a group may be only a fragment of its pathway.

1. HSDx, EC 1.1.1.3
   L-Homoserine + NAD+ <=> L-Aspartate 4-semialdehyde + H+ + NADH  (cytosol)
   Genes: WP_049835069.1

2. L-allo-Threonine Aldolase, EC 4.1.2.5
   L-Allo-threonine => Acetaldehyde + Glycine  (cytosol)
   Genes: WP_049833634.1 or WP_049835113.1

3. Threonine aldolase, EC 4.1.2.5
   L-Threonine => Acetaldehyde + Glycine  (cytosol)
   Genes: WP_049833634.1 or WP_049835113.1

Subsystem: Glycine, serine, alanine, and threonine metabolism